# Cytoskeleton in muscle cells - Syngnathus scovelli (Gulf pipefish)
KEGG pathway sscv04820
Organism: Syngnathus scovelli (Gulf pipefish) (Eukaryotes > Animals > Fishes > other Teleostei)
Projected from a reference pathway through KEGG orthologs, so not all of it need apply to this organism.
Class: Cellular Processes > Cell motility

Genes
col1a1a (125983028): collagen, type I, alpha 1a [K06236]
col1a1b (125991452): collagen, type I, alpha 1b isoform X1 [K06236]
col1a2 (125986950): collagen alpha-2(I) chain isoform X1 [K06236]
125968707: collagen alpha-1(XI) chain-like [K19721]
col5a3a (125983938): collagen, type V, alpha 3a [K19721]
125985112: collagen alpha-1(XI) chain-like isoform X1 [K19721]
col11a1a (125985843): collagen, type XI, alpha 1a isoform X1 [K19721]
si:ch211-196i2.1 (125979188): collagen alpha-1(I) chain isoform X1 [K19721]
col5a1 (125979261): collagen alpha-1(XI) chain isoform X1 [K19721]
125979264: collagen alpha-1(XXVII) chain B-like [K19721]
col11a2 (125987185): collagen alpha-2(XI) chain isoform X1 [K19721]
125973288: collagen, type V, alpha 2a [K19721]
125993526: collagen alpha-1(XXVII) chain B-like isoform X1 [K19721]
125988248: collagen alpha-2(V) chain-like [K19721]
col24a1 (125974251): collagen alpha-1(XXIV) chain [K19721]
col9a3 (125989106): collagen alpha-3(IX) chain [K08131]
col9a1a (125969365): collagen, type IX, alpha 1a [K08131]
col9a1b (125978639): collagen, type IX, alpha 1b [K08131]
col9a1c (125986785): collagen alpha-1(IX) chain isoform X1 [K08131]
col9a2 (125987203): collagen alpha-2(IX) chain [K08131]
dcn (125992050): decorin [K04660]
elna (125972084): elastin a isoform X1 [K14211]
col6a2 (125984814): collagen alpha-2(VI) chain-like isoform X1 [K06238]
col6a1 (125984854): collagen alpha-1(VI) chain-like [K06238]
125973316: collagen alpha-2(VI) chain-like isoform X1 [K06238]
col6a3 (125974017): LOW QUALITY PROTEIN: collagen alpha-3(VI) chain [K06238]
125974715: collagen alpha-6(VI) chain-like [K06238]
125974717: collagen alpha-6(VI) chain-like [K06238]
thbs1b (125990012): thrombospondin-1 [K16857]
125980427: thrombospondin-1-like isoform X1 [K16857]
thbs3a (125975068): thrombospondin-3a [K04659]
thbs2a (125978419): thrombospondin-2 [K04659]
thbs4b (125979553): thrombospondin-4-B [K04659]
thbs4a (125994500): thrombospondin-4a isoform X1 [K04659]
comp (125974817): LOW QUALITY PROTEIN: cartilage oligomeric matrix protein [K04659]
fbn1 (125967570): fibrillin-1 [K06825]
fbn3 (125969376): fibrillin-2b isoform X1 [K23342]
col4a6 (125984022): collagen alpha-6(IV) chain isoform X1 [K06237]
col4a5 (125984044): collagen alpha-5(IV) chain [K06237]
125985437: LOW QUALITY PROTEIN: collagen alpha-5(IV) chain-like [K06237]
125985492: collagen alpha-4(IV) chain-like [K06237]
col4a3 (125972339): collagen alpha-5(IV) chain [K06237]
col4a4 (125972779): collagen alpha-4(IV) chain [K06237]
col4a2 (125974019): collagen alpha-2(IV) chain isoform X1 [K06237]
col4a1 (125974020): collagen alpha-1(IV) chain isoform X1 [K06237]
fbln1 (125970179): fibulin-1 isoform X1 [K17307]
125992179: fibulin-1-like isoform X1 [K17307]
fbln2 (125988552): fibulin-2 [K17307]
hspg2 (125989151): basement membrane-specific heparan sulfate proteoglycan core protein isoform X1 [K06255]
nid1a (125978080): nidogen-1 [K06826]
nid2a (125988341): nidogen-2 isoform X1 [K06826]
fn1b (125966868): fibronectin 1b isoform X1 [K05717]
fn1a (125973249): fibronectin 1a [K05717]
sdc2 (125986847): syndecan-2 [K16336]
125974855: syndecan-2-like [K16336]
sdc3 (125987441): syndecan-3 [K16337]
sdc4 (125977607): syndecan-4 isoform X1 [K16338]
agrn (125988839): agrin isoform X1 [K06254]
bgnb (125988927): biglycan b [K08118]
125967061: desmoglein-2-like [K07597]
dsg2l (125984746): desmoglein-2 [K07597]
125967053: desmoglein-2-like [K07597]
pkp2 (125992323): plakophilin-2 isoform X1 [K12642]
jupa (125968599): junction plakoglobin a [K10056]
125983036: junction plakoglobin [K10056]
dspa (125985320): desmoplakin [K10381]
125985541: vimentin A2-like [K07606]
desma (125973666): desmin a [K07610]
lama2 (125990259): laminin subunit alpha-2 isoform X1 [K05637]
lama1 (125985780): laminin subunit alpha-1 [K05637]
itga1 (125979548): integrin alpha-1 [K06480]
itga2.2 (125993968): integrin alpha-2 [K06481]
125983341: integrin alpha-3-like isoform X1 [K06482]
itga3b (125991474): integrin alpha-3b [K06482]
itga4 (125973806): integrin alpha-4 isoform X1 [K06483]
itga5 (125989074): integrin alpha-5 [K06484]
125977749: integrin alpha-5-like isoform X1 [K06484]
125985119: integrin alpha-6-like [K06485]
itga6a (125973363): integrin alpha-6 isoform X1 [K06485]
itga7 (125976834): integrin alpha-7 isoform X1 [K06583]
itga8 (125975347): integrin alpha-8 isoform X1 [K06584]
itga9 (125978995): integrin alpha-9 [K06585]
itga10 (125975638): integrin alpha-10 [K06586]
itga11a (125967255): integrin alpha-11a isoform X1 [K06587]
125980491: integrin alpha-11-like [K06587]
itgav (125973805): integrin alpha-V isoform X1 [K06487]
itgb1a (125985636): integrin beta-1a isoform X1 [K05719]
125984629: integrin beta-1-like [K05719]
itgb3a (125983569): integrin beta-3a [K06493]
125991790: integrin beta-3b [K06493]
itgb4 (125991628): integrin beta-4 isoform X1 [K06525]
itgb5 (125973246): integrin beta-5 [K06588]
itgb6 (125967286): integrin beta-6 [K06589]
itgb8 (125987126): integrin beta-8 isoform X1 [K06591]
tln2a (125967588): talin-2a [K06271]
tln2b (125970401): talin-2 isoform X1 [K06271]
tln1 (125979800): talin-1 [K06271]
125978353: vinculin-like isoform X1 [K05700]
vcla (125991366): vinculin isoform X1 [K05700]
actn2b (125978704): alpha-actinin-2b isoform X1 [K21073]
actn3b (125971766): alpha-actinin-3 [K21073]
125968594: actin, cytoplasmic 1 [K05692]
actb2 (125983149): actin, cytoplasmic 2 [K05692]
125977589: dystroglycan 1-like [K06265]
125988320: dystroglycan [K06265]
sgca (125991457): alpha-sarcoglycan [K12565]
sgce (125986957): epsilon-sarcoglycan isoform X1 [K27061]
sgcb (125968482): beta-sarcoglycan [K12566]
sgcd (125981974): delta-sarcoglycan isoform X1 [K12563]
sgcg (125972410): gamma-sarcoglycan [K12564]
125969198: zeta-sarcoglycan isoform X1 [K27062]
sspn (125970817): sarcospan [K22194]
dmd (125988339): dystrophin isoform X1 [K10366]
snta1 (125977884): alpha-1-syntrophin [K24063]
sntb2 (125970563): beta-2-syntrophin isoform X1 [K24064]
sntb1 (125974903): beta-1-syntrophin [K24064]
dtna (125985380): dystrobrevin alpha isoform X1 [K26998]
125970249: filamin-C-like isoform X1 [K27393]
125991916: filamin-C-like isoform X1 [K27393]
atp1a3b (125975646): sodium/potassium-transporting ATPase subunit alpha-3b isoform X1 [K01539; EC 7.2.2.13]
atp1a2a (125985125): sodium/potassium-transporting ATPase subunit alpha-2 [K01539; EC 7.2.2.13]
125986942: sodium/potassium-transporting ATPase subunit alpha-3a isoform X1 [K01539; EC 7.2.2.13]
125988256: sodium/potassium-transporting ATPase subunit alpha-1 isoform X1 [K01539; EC 7.2.2.13]
125988257: sodium/potassium-transporting ATPase subunit alpha-1 [K01539; EC 7.2.2.13]
atp1b1b (125989320): sodium/potassium-transporting ATPase subunit beta-1b [K01540]
atp1b3a (125984427): sodium/potassium-transporting ATPase subunit beta-3a [K01540]
atp1b1a (125970815): sodium/potassium-transporting ATPase subunit beta-1a [K01540]
atp1b2a (125992773): sodium/potassium-transporting ATPase subunit beta-2a isoform X1 [K01540]
atp1b2b (125981753): sodium/potassium-transporting ATPase subunit beta-2b isoform X1 [K01540]
atp1b4 (125988860): protein ATP1B4 [K01540]
125991743: ankyrin-3-like isoform X1 [K09259]
125978903: ankyrin-3 isoform X1 [K09259]
sptan1 (125979871): spectrin alpha chain, non-erythrocytic 1 isoform X1 [K06114]
sptbn1 (125978193): spectrin beta chain, non-erythrocytic 1 isoform X1 [K06115]
125972496: spectrin beta chain, non-erythrocytic 4-like isoform X1 [K06115]
sptbn4a (125981936): spectrin beta chain, non-erythrocytic 4 isoform X1 [K06115]
sptbn2 (125981762): spectrin family protein isoform X1 [K23932]
csrp3 (125966736): cysteine and glycine-rich protein 3 [K09377]
125989145: cysteine and glycine-rich protein 1a [K09377]
csrp1b (125977639): cysteine and glycine-rich protein 1b [K09377]
csrp2 (125992260): cysteine and glycine-rich protein 2 isoform X1 [K09377]
myh7ba (125976880): myosin, heavy chain 7B, cardiac muscle, beta a [K24220]
125983604: myosin-4-like isoform X1 [K24220]
125983605: myosin heavy chain, fast skeletal muscle-like [K24220]
125983791: myosin heavy chain, fast skeletal muscle-like [K24220]
125983792: myosin heavy chain, fast skeletal muscle-like isoform X1 [K24220]
125983793: myosin heavy chain, fast skeletal muscle-like [K24220]
125977082: myosin heavy chain, fast skeletal muscle isoform X1 [K24220]
125977083: myosin heavy chain, fast skeletal muscle-like isoform X1 [K24220]
125977084: myosin heavy chain, fast skeletal muscle-like [K24220]
125971314: myosin heavy chain, fast skeletal muscle-like isoform X1 [K24220]
125991601: myosin-4-like isoform X1 [K24220]
125985051: myosin-7-like isoform X1 [K17751]
125985052: myosin-7-like [K17751]
125985053: myosin-7 [K17751]
125985090: myosin-7-like [K17751]
125990476: myosin-6 [K17751]
125968461: myosin-11-like isoform X1 [K10352]
125968465: myosin-9a [K10352]
125983580: myosin-11-like [K10352]
125984085: myosin-10-like isoform X1 [K10352]
125984086: myosin-9-like isoform X1 [K10352]
125969270: myosin-10 isoform X1 [K10352]
myl1 (125973694): myosin light chain 1, skeletal muscle isoform [K05738]
myl13 (125984647): myosin, light chain 13 [K12749]
125979907: myosin light chain 4-like [K12750]
myl2a (125977049): myosin regulatory light chain 2a [K10351]
myl7 (125994207): myosin regulatory light chain 2, atrial isoform [K12754]
myl9b (125976841): myosin regulatory light polypeptide 9b [K12755]
mylpfa (125983729): myosin regulatory light chain 2, skeletal muscle [K12758]
mylpfb (125991041): myosin regulatory light chain 2, skeletal muscle [K12758]
mybpc1 (125992499): myosin-binding protein C, slow-type isoform X1 [K12557]
mybpc2a (125984076): myosin binding protein Ca [K12558]
mybpc2b (125991795): myosin-binding protein C, fast-type-like isoform X1 [K12558]
mybpc3 (125967660): LOW QUALITY PROTEIN: myosin-binding protein C, cardiac-type [K12568]
mybpha (125989141): myosin binding protein Ha isoform X1 [K24494]
mybphb (125976998): myosin binding protein Hb [K24494]
acta1b (125966802): actin alpha 1, skeletal muscle b [K12314]
actc1a (125990104): actin, alpha cardiac muscle 1a [K12314]
125980381: actin, alpha cardiac muscle isoform X1 [K12314]
125980629: actin, alpha cardiac muscle 1 [K12314]
125989132: troponin C, slow skeletal and cardiac muscles-like [K05865]
tnnc1a (125988867): troponin C type 1a (slow) [K05865]
tnni1a (125989146): troponin I, slow skeletal muscle [K10371]
tnni1b (125977640): troponin I type 1b (skeletal, slow) [K10371]
125970860: troponin I, slow skeletal muscle-like isoform X1 [K10371]
125970863: troponin I, slow skeletal muscle-like [K10371]
125970864: troponin I, slow skeletal muscle-like [K10371]
125992418: troponin I, slow skeletal muscle-like [K10371]
tnnt1 (125983073): troponin T, slow skeletal muscle isoform X1 [K10372]
125990934: troponin T, slow skeletal muscle-like isoform X1 [K10372]
125989444: troponin C, skeletal muscle [K12042]
tnnc2.2 (125989446): troponin C, skeletal muscle [K12042]
125967196: troponin I, fast skeletal muscle-like [K12043]
125970312: troponin I, fast skeletal muscle-like [K12043]
125970316: troponin I, fast skeletal muscle-like [K12043]
125970318: troponin I type 2a (skeletal, fast), tandem duplicate 2 [K12043]
125970319: troponin I, fast skeletal muscle-like [K12043]
125970320: troponin I, fast skeletal muscle-like [K12043]
125966787: troponin T, fast skeletal muscle isoforms-like isoform X1 [K12046]
125970232: troponin T, fast skeletal muscle isoforms-like [K12046]
125977638: troponin T, cardiac muscle isoforms [K12045]
tnnt2d (125970866): troponin T2d, cardiac [K12045]
tnnt2c (125992303): troponin T2c, cardiac [K12045]
tnnt2a (125988779): troponin T type 2a (cardiac) [K12045]
125967026: tropomyosin alpha-1 chain-like isoform X1 [K10373]
tpm1 (125971118): tropomyosin alpha-1 chain isoform X1 [K10373]
tpm2 (125979847): tropomyosin beta chain isoform X1 [K09290]
tpm3 (125987271): tropomyosin alpha-3 chain [K09290]
125974880: tropomyosin alpha-4 chain-like [K09290]
125985221: tropomyosin alpha-4 chain-like isoform X1 [K10375]
tpm4a (125973837): tropomyosin 4a isoform X1 [K10375]
ttn.2 (125973799): titin isoform X1 [K12567; EC 2.7.11.1]
125973801: titin-like isoform X1 [K12567; EC 2.7.11.1]
myot (125991036): palladin [K19875]
tcap (125983395): telethonin [K19879]
neb (125973882): nebulin isoform X1 [K18267]
nebl (125985860): nebulin-like isoform X1 [K25865]
125983344: myozenin-2 isoform X1 [K26050]
myoz2b (125969298): myozenin-2b [K26050]
125977904: myozenin-2-like [K26050]
myoz1a (125978522): myozenin-1-like [K26050]
myoz1b (125991769): myozenin-1-like isoform X1 [K26050]
pdlim4 (125982361): PDZ and LIM domain protein 4 [K23353]
125969329: PDZ and LIM domain protein 3-like [K23353]
pdlim1 (125978567): PDZ and LIM domain protein 1 [K23353]
pdlim2 (125994293): PDZ and LIM domain protein 2 [K23353]
125970859: F-actin-capping protein subunit alpha-2-like isoform X1 [K10364]
125988953: F-actin-capping protein subunit alpha-1-like [K10364]
capzb (125977275): F-actin-capping protein subunit beta isoform X1 [K10365]
xirp2b (125973537): xin actin-binding repeat-containing protein 2-like isoform X1 [K27381]
xirp1 (125984811): xin actin-binding repeat-containing protein 1 isoform X1 [K27381]
xirp2a (125988148): xin actin-binding repeat-containing protein 2 isoform X1 [K27381]
nrap (125991788): nebulin-related-anchoring protein isoform X1 [K24421]
mypn (125978796): myopalladin isoform X1 [K22028]
pdlim7 (125977065): PDZ and LIM domain protein 7 [K19867]
125978102: LIM domain-binding protein 3-like isoform X1 [K19867]
ldb3b (125991469): LIM domain-binding protein 3b isoform X1 [K19867]
pdlim5b (125979640): PDZ and LIM domain protein 5b isoform X1 [K19867]
pdlim5a (125994424): PDZ and LIM domain protein 5a [K19867]
tmod2 (125967132): tropomodulin-2 [K10370]
tmod1 (125969197): tropomodulin-1 isoform X1 [K10370]
tmod4 (125974677): tropomodulin-4 [K10370]
zyx (125975690): zyxin [K06273]
fhl1a (125989126): four and a half LIM domains protein 1a isoform X1 [K14365]
125981926: four and a half LIM domains protein 1-like [K14365]
fhl2a (125973924): four and a half LIM domains protein 2a [K14380]
fhl3a (125975176): four and a half LIM domains protein 3 [K24414]
lmod3 (125989300): leiomodin-3 [K22030]
lmod1b (125977498): leiomodin-1 [K22030]
lmod2b (125992330): leiomodin-2 [K22030]
125978182: ankyrin repeat domain-containing protein 1-like isoform X1 [K21433]
fmnl2b (125989286): formin-like protein 2 isoform X1 [K23957]
fmnl3 (125989414): formin-like protein 3 isoform X1 [K23957]
fmnl1a (125983767): formin-like protein 1 isoform X1 [K23957]
fmnl2a (125973544): formin-like protein 2 isoform X1 [K23957]
inf2 (125981329): inverted formin-2 isoform X1 [K23958]
125990693: disheveled-associated activator of morphogenesis 1-like isoform X1 [K04512]
daam2 (125980512): disheveled-associated activator of morphogenesis 2-like isoform X1 [K04512]
daam1a (125981192): disheveled-associated activator of morphogenesis 1 isoform X1 [K04512]
125965704: protein diaphanous homolog 1 isoform X1 [K05740]
diaph2 (125984584): protein diaphanous homolog 2 isoform X1 [K05741]
125967184: protein diaphanous homolog 3-like isoform X1 [K05745]
fmn2b (125991034): formin-2 [K02184]
fmn2a (125978700): formin-2 isoform X1 [K02184]
myom2b (125967389): M-protein, striated muscle [K24495]
myom3 (125975257): myomesin-3 isoform X1 [K24495]
myom2a (125969148): M-protein, striated muscle-like isoform X1 [K24495]
myom1a (125984417): myomesin 1a (skelemin) [K24495]
myom1b (125986129): M-protein, striated muscle isoform X1 [K24495]
eno1a (125989249): enolase 1a, (alpha) isoform X1 [K01689; EC 4.2.1.11]
125975733: gamma-enolase [K01689; EC 4.2.1.11]
eno1b (125977113): enolase 1b, (alpha) [K01689; EC 4.2.1.11]
eno3 (125992490): beta-enolase [K01689; EC 4.2.1.11]
125987439: gamma-enolase [K01689; EC 4.2.1.11]
ank2a (125969497): uncharacterized protein LOC125969497 isoform X1 [K09255]
125982643: ankyrin-2-like isoform X1 [K09255]
ckmb (125971764): creatine kinase, muscle b [K27382; EC 2.7.3.2]
ckma (125982475): creatine kinase, muscle a [K27382; EC 2.7.3.2]
trim54 (125990367): tripartite motif-containing protein 54 isoform X1 [K10653]
trim55a (125985452): tripartite motif-containing protein 55a [K10654]
trim55b (125985957): tripartite motif-containing protein 55b [K10654]
trim63b (125973521): E3 ubiquitin-protein ligase TRIM63 [K10655; EC 2.3.2.27]
ampd3a (125967058): AMP deaminase 3 [K01490; EC 3.5.4.6]
125977235: AMP deaminase 2-like isoform X1 [K01490; EC 3.5.4.6]
ampd3b (125970919): AMP deaminase 3b isoform X1 [K01490; EC 3.5.4.6]
ampd1 (125988842): AMP deaminase 1 isoform X1 [K01490; EC 3.5.4.6]
ampd2b (125988995): AMP deaminase 2 isoform X1 [K01490; EC 3.5.4.6]
obscna (125969350): obscurin isoform X1 [K17531; EC 2.7.11.1]
obscnb (125984775): obscurin isoform X1 [K17531; EC 2.7.11.1]
capn3a (125981134): calpain-3 [K08573; EC 3.4.22.54]
capn3b (125990290): calpain-3b [K08573; EC 3.4.22.54]
125975028: plectin isoform X1 [K10388]
syne3 (125981191): nesprin-3 isoform X1 [K21761]
syne1a (125990200): nesprin-1 isoform X1 [K19326]
syne1b (125981273): nesprin-1 isoform X1 [K19326]
125991099: SUN domain-containing protein 2-like [K19347]
sun1b (125983808): SUN domain-containing protein 1 isoform X1 [K19347]
sun2 (125969543): uncharacterized protein LOC125969543 isoform X1 [K19347]
125977258: transmembrane protein 43 [K27488]
emd (125987885): emerin (Emery-Dreifuss muscular dystrophy) [K12569]
si:ch211-150o23.2 (125988009): emerin-like isoform X1 [K12569]
lbr (125990178): delta(14)-sterol reductase LBR isoform X1 [K19532; EC 1.3.1.70]
lmna (125975316): lamin [K12641]
125986836: lamin-A-like isoform X1 [K12641]
lmnb2 (125969163): lamin-B2 [K07611]
lmnb1 (125979882): lamin-B1 isoform X1 [K07611]

Related pathways
ECM-receptor interaction; Motor proteins
